Path2Models BMID000000141818: Benzoxazinoid biosynthesis
Organism: Acinetobacter sp. (strain JCM 1667 / KCTC 23045 / DR1)
1 reaction and 1 gene.
The model assigns no subsystems; reactions are grouped by the KEGG pathway of their KEGG reaction, so a group may be only a fragment of its pathway. Arrows are two-way because the pipeline did not curate directions.

- indole + D-glyceraldehyde 3-phosphate <-> (1S,2R)-1-C-(indol-3-yl)glycerol 3-phosphate(2-) in the intracellular. (1S,2R)-1-C-(indol-3-yl)glycerol 3-phosphate D-glyceraldehyde-3-phosphate-lyase (EC 4.1.2.8, 4.2.1.20), encoded by trpA [AOLE_02885].